Ubiquinone biosynthesis in Marilutibacter aestuarii

Class: Cofactor biosynthesis. Proteins placed by automatic annotation (unreviewed entries).

Member: 2-methoxy-6-polyprenyl-1,4-benzoquinol methylase (EC 2.1.1.201); demethylmenaquinone methyltransferase (EC 2.1.1.163). Genes: ubiE (FKV25_01375, A0A508AUT4)
  a 2-methoxy-6-(all-trans-polyprenyl)benzene-1,4-diol + S-adenosyl-L-methionine = a 5-methoxy-2-methyl-3-(all-trans-polyprenyl)benzene-1,4-diol + S-adenosyl-L-homocysteine + H(+) [RHEA:28286]
  a 2-demethylmenaquinol + S-adenosyl-L-methionine = a menaquinol + S-adenosyl-L-homocysteine + H(+) [RHEA:42640]
Member: 3-demethylubiquinol 3-O-methyltransferase (EC 2.1.1.64); 2-polyprenyl-6-hydroxyphenol methylase (EC 2.1.1.222). Genes: ubiG (FKV25_03460, A0A508ALV6)
  a 3-demethylubiquinol + S-adenosyl-L-methionine = a ubiquinol + S-adenosyl-L-homocysteine + H(+) [RHEA:44380]
  a 3-(all-trans-polyprenyl)benzene-1,2-diol + S-adenosyl-L-methionine = a 2-methoxy-6-(all-trans-polyprenyl)phenol + S-adenosyl-L-homocysteine + H(+) [RHEA:31411]
Member: 3-demethoxyubiquinol 3-hydroxylase (EC 1.14.99.60). Genes: coq7 (FKV25_15375, A0A507ZSM9)
  a 5-methoxy-2-methyl-3-(all-trans-polyprenyl)benzene-1,4-diol + AH2 + O2 = a 3-demethylubiquinol + A + H2O [RHEA:50908]
Other members. Genes: ubiK (FKV25_13755, A0A507ZTA6), ubiB (FKV25_08100, A0A508A687), ubiH (FKV25_07280, A0A508A8B4), FKV25_07285 (A0A508AC60), ubiJ (FKV25_08095, A0A508ACC6)
